Organism: Streptococcus uberis 0140J. Proteins placed by automatic annotation (unreviewed entries).

Sub-pathway: L-cysteine from L-serine
Step 1 of 2: serine O-acetyltransferase (EC 2.3.1.30). Genes: cysE (SUB0269, B9DTE5)
  L-serine + acetyl-CoA = O-acetyl-L-serine + CoA [RHEA:24560]
Step 2 of 2: cysteine synthase (EC 2.5.1.47). Genes: cysM (SUB1379, B9DV36)
  O-acetyl-L-serine + hydrogen sulfide = L-cysteine + acetate [RHEA:14829]

Pathway: L-cysteine biosynthesis (amino-acid biosynthesis) in Streptococcus uberis 0140J.
